A KEGG organism pathway
Organism: Thermococcus onnurineus (Prokaryotes > Archaea > Methanobacteriota > Thermococcus)
The steps and any description are KEGG's general ones. This genome's genes are matched to them by orthology.

## Reaction sequence 1 (genes listed for only part of it)
1. 5-Phospho-alpha-D-ribose 1-diphosphate <=> 1-(5-Phospho-D-ribosyl)-ATP. 1-(5-Phospho-D-ribosyl)-ATP + Diphosphate <=> ATP + 5-Phospho-alpha-D-ribose 1-diphosphate (R01071, EC 2.4.2.17). Catalysed by ATP phosphoribosyltransferase: ATP phosphoribosyltransferase (TON_0879); ATP phosphoribosyltransferase regulatory subunit: TON_0878.
2. 1-(5-Phospho-D-ribosyl)-ATP => Phosphoribosyl-AMP. 1-(5-Phospho-D-ribosyl)-ATP + H2O <=> Phosphoribosyl-AMP + Diphosphate (R04035, EC 3.6.1.31). Catalysed by phosphoribosyl-AMP cyclohydrolase / phosphoribosyl-ATP pyrophosphohydrolase: TON_0885.
3. Phosphoribosyl-AMP => 5-(5-Phospho-D-ribosylaminoformimino)-1-(5-phosphoribosyl)-imidazole-4-carboxamide. Phosphoribosyl-AMP + H2O <=> 5-(5-Phospho-D-ribosylaminoformimino)-1-(5-phosphoribosyl)-imidazole-4-carboxamide (R04037, EC 3.5.4.19). Catalysed by phosphoribosyl-AMP cyclohydrolase / phosphoribosyl-ATP pyrophosphohydrolase: TON_0885.
4. 5-(5-Phospho-D-ribosylaminoformimino)-1-(5-phosphoribosyl)-imidazole-4-carboxamide <=> N-(5'-Phospho-D-1'-ribulosylformimino)-5-amino-1-(5''-phospho-D-ribosyl)-4-imidazolecarboxamide (R04640, EC 5.3.1.16). Catalysed by phosphoribosylformimino-5-aminoimidazole carboxamide ribotide isomerase: TON_0883.
5. N-(5'-Phospho-D-1'-ribulosylformimino)-5-amino-1-(5''-phospho-D-ribosyl)-4-imidazolecarboxamide => D-erythro-1-(Imidazol-4-yl)glycerol 3-phosphate. N-(5'-Phospho-D-1'-ribulosylformimino)-5-amino-1-(5''-phospho-D-ribosyl)-4-imidazolecarboxamide + L-Glutamine <=> D-erythro-1-(Imidazol-4-yl)glycerol 3-phosphate + 1-(5'-Phosphoribosyl)-5-amino-4-imidazolecarboxamide + L-Glutamate (R04558, EC 4.3.2.10). Catalysed by imidazole glycerol-phosphate synthase subunit HisF: TON_0884; imidazole glycerol-phosphate synthase subunit HisH: TON_0882.
6. D-erythro-1-(Imidazol-4-yl)glycerol 3-phosphate => 3-(Imidazol-4-yl)-2-oxopropyl phosphate. D-erythro-1-(Imidazol-4-yl)glycerol 3-phosphate <=> 3-(Imidazol-4-yl)-2-oxopropyl phosphate + H2O (R03457, EC 4.2.1.19). Catalysed by imidazoleglycerol-phosphate dehydratase: TON_0881.
7. 3-(Imidazol-4-yl)-2-oxopropyl phosphate <=> L-Histidinol phosphate. L-Histidinol phosphate + 2-Oxoglutarate <=> 3-(Imidazol-4-yl)-2-oxopropyl phosphate + L-Glutamate (R03243, EC 2.6.1.9). Catalysed by histidinol-phosphate aminotransferase: TON_0678, TON_0886.
8. L-Histidinol phosphate => L-Histidinol. Reaction R03013. No gene is listed for this step.
9. L-Histidinol => L-Histidinal. L-Histidinol + NAD+ <=> L-Histidinal + NADH + H+ (R03012, EC 1.1.1.23). Catalysed by histidinol dehydrogenase: TON_0880.
10. L-Histidinal => L-Histidine. L-Histidinal + H2O + NAD+ <=> L-Histidine + NADH + H+ (R01163, EC 1.1.1.23). Catalysed by histidinol dehydrogenase: TON_0880.

The pathway described above: Histidine metabolism - Thermococcus onnurineus
KEGG pathway ton00340
Class: Metabolism > Amino acid metabolism
